Organism: Ideonella livida. Proteins placed by automatic annotation (unreviewed entries).

Sub-pathway: D-glyceraldehyde 3-phosphate and glycerone phosphate from D-glucose
Step 2 of 4: glucose-6-phosphate isomerase (EC 5.3.1.9). Genes: pgi (G3A44_14375, A0A7C9PJ11)
  alpha-D-glucose 6-phosphate = beta-D-fructose 6-phosphate [RHEA:11816]
Step 3 of 4: diphosphate--fructose-6-phosphate 1-phosphotransferase (EC 2.7.1.90). Genes: pfp (G3A44_21545, A0A7C9TMA0)
  beta-D-fructose 6-phosphate + diphosphate = beta-D-fructose 1,6-bisphosphate + phosphate + H(+) [RHEA:13613]
Step 3 of 4: 6-phosphofructokinase (EC 2.7.1.11). Genes: pfkA (G3A44_14105, A0A7C9TKA0)
  beta-D-fructose 6-phosphate + ATP = beta-D-fructose 1,6-bisphosphate + ADP + H(+) [RHEA:16109]
Step 4 of 4: fructose-bisphosphate aldolase (EC 4.1.2.13). Genes: G3A44_17210 (A0A7C9PIL3), G3A44_20420 (A0A7C9TLJ1)
  beta-D-fructose 1,6-bisphosphate = D-glyceraldehyde 3-phosphate + dihydroxyacetone phosphate [RHEA:14729]

Sub-pathway: D-glyceraldehyde 3-phosphate from glycerone phosphate
Step 1 of 1: triose-phosphate isomerase (EC 5.3.1.1). Genes: tpiA (G3A44_09475, A0A7C9TIQ7)
  D-glyceraldehyde 3-phosphate = dihydroxyacetone phosphate [RHEA:18585]

Sub-pathway: pyruvate from D-glyceraldehyde 3-phosphate
Step 2 of 5: phosphoglycerate kinase (EC 2.7.2.3). Genes: pgk (G3A44_08035, A0A7C9TI99)
  (2R)-3-phosphoglycerate + ATP = (2R)-3-phospho-glyceroyl phosphate + ADP [RHEA:14801]
Step 3 of 5: phosphoglycerate mutase (2,3-diphosphoglycerate-dependent) (EC 5.4.2.11); phosphoglycerate mutase (2,3-diphosphoglycerate-independent) (EC 5.4.2.12). Genes: gpmA (G3A44_18820, A0A7C9PK77)
  (2R)-2-phosphoglycerate = (2R)-3-phosphoglycerate [RHEA:15901]
Step 4 of 5: phosphopyruvate hydratase (EC 4.2.1.11). Genes: eno (G3A44_06395, A0A7C9TJ04)
  (2R)-2-phosphoglycerate = phosphoenolpyruvate + H2O [RHEA:10164]
Step 5 of 5: pyruvate kinase (EC 2.7.1.40). Genes: pyk (G3A44_17000, A0A7C9PIJ6), pyk (G3A44_17215, A0A7C9PIR4)
  pyruvate + ATP = phosphoenolpyruvate + ADP + H(+) [RHEA:18157]

Pathway: glycolysis (carbohydrate degradation) in Ideonella livida.
